Organism: Caenorhabditis briggsae. Proteins placed by automatic annotation (unreviewed entries).

Sub-pathway: acetoacetyl-CoA from succinyl-CoA
Step 1 of 1: 3-oxoacid CoA-transferase (EC 2.8.3.5). Genes: CBG00970 (A8WP76)
  a 3-oxo acid + succinyl-CoA = a 3-oxoacyl-CoA + succinate [RHEA:24564]

Pathway: succinyl-CoA degradation (ketone metabolism) in Caenorhabditis briggsae.
